A KEGG organism pathway
Organism: Thalassotalea psychrophila (Prokaryotes > Bacteria > other Gammaproteobacteria > Thalassotalea)
The steps and any description are KEGG's general ones. This genome's genes are matched to them by orthology.
Only part of this genome's gene assignments is listed here.

Reaction sequence 1
Step 1: D-Glucose 1-phosphate => dTDP-glucose. dTTP + D-Glucose 1-phosphate <=> Diphosphate + dTDP-glucose (R02328, EC 2.7.7.24). Catalysed by glucose-1-phosphate thymidylyltransferase: rfbA (RGQ13_14420).
Step 2: dTDP-glucose => dTDP-4-oxo-6-deoxy-D-glucose. dTDP-glucose <=> dTDP-4-oxo-6-deoxy-D-glucose + H2O (R06513, EC 4.2.1.46). Catalysed by dTDP-glucose 4,6-dehydratase: rfbB (RGQ13_14405).
Step 3: dTDP-4-oxo-6-deoxy-D-glucose <=> dTDP-4-dehydro-beta-L-rhamnose (R06514, EC 5.1.3.13). Catalysed by dTDP-4-dehydrorhamnose 3,5-epimerase: rfbC (RGQ13_14415).
Step 4: dTDP-4-dehydro-beta-L-rhamnose => dTDP-L-rhamnose. dTDP-L-rhamnose + NADP+ <=> dTDP-4-dehydro-beta-L-rhamnose + NADPH + H+ (R02777, EC 1.1.1.133). Catalysed by dTDP-4-dehydrorhamnose reductase: rfbD (RGQ13_14410).

Name of this pathway: Polyketide sugar unit biosynthesis - Thalassotalea psychrophila
KEGG pathway tpsy00523
Class: Metabolism > Metabolism of terpenoids and polyketides

Modules complete in this genome
dTDP-L-Rha biosynthesis, Glc-1P => dTDP-L-Rha (M00793)
